Organism: Ananas comosus
Source: MapMan bin assignment (PLAZA 5.0)

Genes assigned to this bin (2):
- Aco009143
- LOC109728438 (internal alternative NAD(P)H-ubiquinone oxidoreductase A1, mitochondrial-like)

MapMan bin: Cellular respiration > oxidative phosphorylation > alternative NAD(P)H dehydrogenase activities > type-II NAD(P)H dehydrogenase activities > NAD(P)H dehydrogenase (NDA)
Identifier: 2.4.2.1.1
Parent bin: Cellular respiration > oxidative phosphorylation > alternative NAD(P)H dehydrogenase activities > type-II NAD(P)H dehydrogenase activities
